2605433.3 (emmamglass/ProbioticsAndWomensHealth): Monoterpenoid biosynthesis
Organism: Sphingobacterium phlebotomi
3 reactions and 1 gene.
The model file names no subsystems; reactions are grouped by the subsystem or pathway that their identifiers have in BiGG, VMH, KEGG or MetaCyc, so a group may be only a fragment of its pathway.

1. (-)-Limonene,NADPH:oxygen oxidoreductase (6-hydroxylating), EC 1.14.13.48
   NADPH + O2 + H+ + Limonene → (-)-trans-Carveol + H2O + NADP  (cytosol)
   Genes: ag:AAC25032

2. Carveol Dehydrogenase, EC 1.1.1.243
   NADP + (-)-trans-Carveol ⇌ Carvol + NADPH + H+  (cytosol)
   Genes: ag:AAC25032

3. (-)-Limonene,NADPH:oxygen oxidoreductase (7-hydroxylating), EC 1.14.13.49
   NADPH + O2 + H+ + Limonene → Perillyl alcohol + H2O + NADP  (cytosol)
   Genes: ag:AAC25032